EMBL GEMs Rubellimicrobium mesophilum DSM 19309: Nucleotides
Organism: Rubellimicrobium mesophilum DSM 19309
3 reactions and 1 gene.
The model file names no subsystems; reactions are grouped by the subsystem or pathway that their identifiers have in BiGG, VMH, KEGG or MetaCyc, so a group may be only a fragment of its pathway.

reaction | equation | compartment | EC | gene rule | PMID
Adenylate kinase (d form) | DAMP + DATP ⇌ 2 DADP | cytosol | - | WP_037277353.1 | -
Adenylate kinase | CMP + CTP ⇌ 2 CDP | cytosol | - | WP_037277353.1 | -
Adenylate kinase | CTP + DCMP ⇌ CDP + DCDP | cytosol | - | WP_037277353.1 | -